Pathway: Polyketide sugar unit biosynthesis - Corynebacterium wankanglinii
KEGG pathway cwk00523
Organism: Corynebacterium wankanglinii (Prokaryotes > Bacteria > Actinomycetota > Corynebacterium)
Genes are placed on KEGG's reference pathway by orthology. The organism may not use every step.
Class: Metabolism > Metabolism of terpenoids and polyketides

dTDP-L-Rha biosynthesis, Glc-1P => dTDP-L-Rha (module M00793, partly present):
Step 1: D-Glucose 1-phosphate => dTDP-glucose. Reaction R02328. No gene is listed for this step.
Step 2: dTDP-glucose => dTDP-4-oxo-6-deoxy-D-glucose. dTDP-glucose <=> dTDP-4-oxo-6-deoxy-D-glucose + H2O (R06513, EC 4.2.1.46). Catalysed by dTDP-glucose 4,6-dehydratase: rfbB (IA203_01660).
Step 3: dTDP-4-oxo-6-deoxy-D-glucose <=> dTDP-4-dehydro-beta-L-rhamnose (R06514, EC 5.1.3.13). Catalysed by dTDP-4-dehydrorhamnose 3,5-epimerase/reductase: IA203_01655.
Step 4: dTDP-4-dehydro-beta-L-rhamnose => dTDP-L-rhamnose. dTDP-L-rhamnose + NADP+ <=> dTDP-4-dehydro-beta-L-rhamnose + NADPH + H+ (R02777, EC 1.1.1.133). Catalysed by dTDP-4-dehydrorhamnose 3,5-epimerase/reductase: IA203_01655.
